Organism: Spirosoma aureum. Proteins placed by automatic annotation (unreviewed entries).

Sub-pathway: AMP from IMP
Step 1 of 2: adenylosuccinate synthase (EC 6.3.4.4). Genes: purA (G8759_18405, A0A6G9APZ9)
  IMP + L-aspartate + GTP = N(6)-(1,2-dicarboxyethyl)-AMP + GDP + phosphate + 2 H(+) [RHEA:15753]
Step 2 of 2: adenylosuccinate lyase (EC 4.3.2.2). Genes: purB (G8759_00960, A0A6G9AFR4)
  N(6)-(1,2-dicarboxyethyl)-AMP = fumarate + AMP [RHEA:16853]
  (2S)-2-[5-amino-1-(5-phospho-beta-D-ribosyl)imidazole-4-carboxamido]succinate = 5-amino-1-(5-phospho-beta-D-ribosyl)imidazole-4-carboxamide + fumarate [RHEA:23920]

Pathway: AMP biosynthesis via de novo pathway (purine metabolism) in Spirosoma aureum.
